Pathway: Collecting duct acid secretion - Neophocaena asiaeorientalis asiaeorientalis (Yangtze finless porpoise)
KEGG pathway nasi04966
Organism: Neophocaena asiaeorientalis asiaeorientalis (Yangtze finless porpoise) (Eukaryotes > Animals > Mammals > Artiodactyla)
Derived from the reference map by orthology, which does not show that the pathway is active here.
Class: Organismal Systems > Excretory system

Genes:
- ATP4A (112392228): H+/K+-exchanging ATPase subunit alpha [K01542; EC 7.2.2.19]
- ATP4B (112404624): H+/K+-exchanging ATPase subunit beta [K01543; EC 7.2.2.19]
- ATP6V1A (112393208): V-type H+-transporting ATPase subunit A [K02145; EC 7.1.2.2]
- ATP6V0D2 (112390506): V-type H+-transporting ATPase subunit d [K02146]
- ATP6V0D1 (112392282): V-type H+-transporting ATPase subunit d [K02146]
- ATP6V1B1 (112407233): V-type proton ATPase subunit B, kidney isoform [K02147]
- ATP6V1B2 (112410665): V-type proton ATPase subunit B, brain isoform [K02147]
- ATP6V1C2 (112394777): V-type H+-transporting ATPase subunit C [K02148]
- ATP6V1C1 (112407340): V-type H+-transporting ATPase subunit C [K02148]
- ATP6V1D (112401169): V-type H+-transporting ATPase subunit D [K02149]
- ATP6V1E1 (112391741): V-type H+-transporting ATPase subunit E [K02150]
- ATP6V1E2 (112405270): V-type H+-transporting ATPase subunit E [K02150]
- ATP6V1F (112411675): V-type H+-transporting ATPase subunit F [K02151]
- ATP6V1G2 (112395467): V-type H+-transporting ATPase subunit G [K02152]
- ATP6V1G1 (112411395): V-type H+-transporting ATPase subunit G [K02152]
- ATP6V1G3 (112412507): V-type H+-transporting ATPase subunit G [K02152]
- ATP6V0E1 (112405097): V-type H+-transporting ATPase subunit e [K02153]
- ATP6V0E2 (112405885): V-type H+-transporting ATPase subunit e [K02153]
- ATP6V0A1 (112397924): V-type proton ATPase 116 kDa subunit a isoform X1 [K02154]
- TCIRG1 (112402168): V-type proton ATPase 116 kDa subunit a isoform X1 [K02154]
- ATP6V0A2 (112408790): V-type proton ATPase 116 kDa subunit a [K02154]
- ATP6V0A4 (112412391): V-type proton ATPase 116 kDa subunit a isoform X1 [K02154]
- ATP6V0C (112409433): V-type H+-transporting ATPase 16kDa proteolipid subunit [K02155]
- SLC4A1 (112410373): band 3 anion transport protein isoform X1 [K06573]
- SLC12A7 (112390904): solute carrier family 12 (potassium/chloride transporter), member 7 [K13627]
- CA2 (112390638): carbonic anhydrase 2 [K18245; EC 4.2.1.1]
